Organism: Solanum lycopersicum
Source: MapMan bin assignment (PLAZA 5.0)

Genes assigned to this bin (1):
- DAD1 (dad-1 protein)

MapMan bin: Protein modification > glycosylation > N-linked glycosylation > oligosaccharyl transferase (OST) complex > component OST2
Identifier: 18.1.1.5.2
Parent bin: Protein modification > glycosylation > N-linked glycosylation > oligosaccharyl transferase (OST) complex
